# Insulin signaling pathway - Coturnix japonica (Japanese quail)
KEGG pathway cjo04910
Organism: Coturnix japonica (Japanese quail) (Eukaryotes > Animals > Birds > Galliformes)
The steps and any description are KEGG's general ones. This genome's genes are matched to them by orthology.
Class: Organismal Systems > Endocrine system

Insulin binding to its receptor results in the tyrosine phosphorylation of insulin receptor substrates (IRS) by the insulin receptor tyrosine kinase (INSR). This allows association of IRSs with the regulatory subunit of phosphoinositide 3-kinase (PI3K). PI3K activates 3-phosphoinositide-dependent protein kinase 1 (PDK1), which activates Akt, a serine kinase. Akt in turn deactivates glycogen synthase kinase 3 (GSK-3), leading to activation of glycogen synthase (GYS) and thus glycogen synthesis. Activation of Akt also results in the translocation of GLUT4 vesicles from their intracellular pool to the plasma membrane, where they allow uptake of glucose into the cell. Akt also leads to mTOR-mediated activation of protein synthesis by eIF4 and p70S6K. The translocation of GLUT4 protein is also elicited through the CAP/Cbl/TC10 pathway, once Cbl is phosphorylated by INSR. Other signal transduction proteins interact with IRS including GRB2. GRB2 is part of the cascade including SOS, RAS, RAF and MEK that leads to activation of mitogen-activated protein kinase (MAPK) and mitogenic responses in the form of gene transcription. SHC is another substrate of INSR. When tyrosine phosphorylated, SHC associates with GRB2 and can thus activate the RAS/MAPK pathway independently of IRS-1.

## Interactions and regulation (reference wiring, genes placed by orthology)
- Key: -> activation, -| inhibition, => induced expression, =| repressed expression, --- binding, -+- dissociation, ..> indirect effect, -/- lost interaction, ... state change.
- SORBS1 --- FLOT1/FLOT2
- RAPGEF1 --- CBL/CBLB
- RAPGEF1 -> RHOQ
- CRKL/CRK -> RHOQ
- EXOC7 --- RHOQ
- EXOC7 ..> 107306987 [SLC2A4]
- 107306987 [SLC2A4] is linked to D-Glucose (relation type not given)
- SOCS1 group (SOCS1, SOCS2, SOCS3, SOCS4) -| INSR (dephosphorylation)
- INSR -> SH2B2; CBL/CBLB; SHC1 group (SHC1, SHC2, SHC3, SHC4); IRS1/IRS2/IRS4 (phosphorylation)
- SH2B2 -> CBL/CBLB (inhibition)
- IRS1/IRS2/IRS4 -> GRB2; PIK3CB group (PIK3CB, PIK3CA, PIK3CD, PIK3R3, PIK3R1, PIK3R2)
- PIK3CB group -> PRKCZ/PRKCI; PDPK1; the complex of RPTOR + MTOR via Phosphatidylinositol-3,4,5-trisphosphate
- PRKCZ/PRKCI -> 107306987 [SLC2A4] (indirect effect)
- PRKCZ/PRKCI ..> SREBF1
- SREBF1 -> ACACA/ACACB; FASN; HK1 group (HK1, HK3, GCK, 107315745 [HK], 107323647 [HK]) (indirect effect)
- PDPK1 -> AKT1/AKT3/107307290 [AKT]; RPS6KB2/RPS6KB1 (phosphorylation)
- PDPK1 -> PRKCZ/PRKCI (phosphorylation)
- AKT1/AKT3/107307290 [AKT] -> PDE3B; the complex of RPTOR + MTOR (phosphorylation)
- AKT1/AKT3/107307290 [AKT] -| FOXO1; GSK3B; TSC2 (phosphorylation)
- AKT1/AKT3/107307290 [AKT] ..> PPP1CA group (PPP1CA, PPP1CB, PPP1CC, PPP1R3D, PPP1R3A, PPP1R3C, PPP1R3B, 116652397 [PPP1R3]); 107306987 [SLC2A4]
- GSK3B -| GYS2 (phosphorylation)
- GYS2 -> Starch
- FOXO1 -+- PPARGC1A
- FOXO1 => G6PC2/G6PC3/G6PC1; FBP1/107306279 [FBP]; PCK1/107307214 [pckA]
- PPP1CA group -| PHKG1 group (PHKG1, CALM1, CALM2, CALML4, PHKA1, PHKB, PHKA2, 107312134 [CALM]) (dephosphorylation)
- PPP1CA group -> GYS2 (dephosphorylation)
- PHKG1 group -> PYGM/PYGL/107310736 [PYG] (phosphorylation)
- PYGM/PYGL/107310736 [PYG] -| Starch
- PDE3B -| 3',5'-Cyclic AMP
- 3',5'-Cyclic AMP -> PRKACB group (PRKACB, PRKAR2B, PRKAR1B, PRKAR1A, PRKAR2A)
- the complex of RPTOR + MTOR -> RPS6KB2/RPS6KB1 (phosphorylation)
- the complex of RPTOR + MTOR -| EIF4EBP1 (phosphorylation)
- EIF4EBP1 -| EIF4E2/EIF4E/EIF4E1B
- RPS6KB2/RPS6KB1 -> RPS6
- GRB2 -> SOS2/SOS1
- SOS2/SOS1 -> HRAS/KRAS/NRAS
- HRAS/KRAS/NRAS -> BRAF/RAF1
- BRAF/RAF1 -> MAP2K1/MAP2K2 (phosphorylation)
- MAP2K1/MAP2K2 -> MAPK1 (phosphorylation)
- MAPK1 -> MKNK1/MKNK2 (phosphorylation)
- MKNK1/MKNK2 -> EIF4E2/EIF4E/EIF4E1B (phosphorylation)
- SHC1 group -> GRB2
- PTPN1 -| INSR; IRS1/IRS2/IRS4 (dephosphorylation)
- 107312645 [SHIP2] -| Phosphatidylinositol-3,4,5-trisphosphate
- INPP5A -| Phosphatidylinositol-3,4,5-trisphosphate
- PRKAA1 group (PRKAA1, PRKAA2, PRKAB2, PRKAB1, PRKAG2, PRKAG3, PRKAG1) -| ACACA/ACACB (phosphorylation)
- INS -> INSR
- MAPK10/MAPK8/MAPK9 -| IRS1/IRS2/IRS4 (phosphorylation)
- IKBKB -| IRS1/IRS2/IRS4 (phosphorylation)
- PTPRF -| INSR; IRS1/IRS2/IRS4 (dephosphorylation)
- PTPRF ..> SHC1 group
- the complex of TSC2 + TSC1 -| RHEB
- RHEB -> the complex of RPTOR + MTOR

## Genes
- INS (107314531): insulin [K04526]
- INSR (107325585): insulin receptor isoform X1 [K04527; EC 2.7.10.1]
- IRS1 (107318049): insulin receptor substrate 1 [K16172]
- IRS2 (107307936): insulin receptor substrate 2 isoform X1 [K07187]
- IRS4 (107312783): insulin receptor substrate 4 [K07187]
- PIK3R3 (107317608): phosphatidylinositol 3-kinase regulatory subunit gamma isoform X1 [K02649]
- PIK3R1 (107305909): phosphatidylinositol 3-kinase regulatory subunit alpha isoform X1 [K02649]
- PIK3R2 (107325533): phosphatidylinositol 3-kinase regulatory subunit beta [K02649]
- PIK3CB (107317945): phosphatidylinositol 4,5-bisphosphate 3-kinase catalytic subunit beta isoform [K00922; EC 2.7.1.153]
- PIK3CA (107318114): phosphatidylinositol 4,5-bisphosphate 3-kinase catalytic subunit alpha isoform [K00922; EC 2.7.1.153]
- PIK3CD (107323497): LOW QUALITY PROTEIN: phosphatidylinositol 4,5-bisphosphate 3-kinase catalytic subunit delta isoform [K00922; EC 2.7.1.153]
- PDPK1 (107320588): 3-phosphoinositide-dependent protein kinase 1 isoform X1 [K06276; EC 2.7.11.1]
- 107307290: RAC-beta serine/threonine-protein kinase-like [K04456; EC 2.7.11.1]
- AKT1 (107315293): RAC-alpha serine/threonine-protein kinase [K04456; EC 2.7.11.1]
- AKT3 (107311258): RAC-gamma serine/threonine-protein kinase isoform X1 [K04456; EC 2.7.11.1]
- GSK3B (107319718): glycogen synthase kinase-3 beta isoform X1 [K03083; EC 2.7.11.26]
- GYS2 (107316995): glycogen [starch] synthase, liver isoform X1 [K00693; EC 2.4.1.11]
- PPP1CA (107314245): serine/threonine-protein phosphatase PP1-alpha catalytic subunit [K06269; EC 3.1.3.16]
- PPP1CB (107311180): serine/threonine-protein phosphatase PP1-beta catalytic subunit [K06269; EC 3.1.3.16]
- PPP1CC (107321188): serine/threonine-protein phosphatase PP1-gamma catalytic subunit [K06269; EC 3.1.3.16]
- PPP1R3D (107322986): protein phosphatase 1 regulatory subunit 3D [K07189]
- PPP1R3A (107309219): protein phosphatase 1 regulatory subunit 3A [K07189]
- PPP1R3C (107315941): protein phosphatase 1 regulatory subunit 3C isoform X2 [K07189]
- PPP1R3B (107313499): protein phosphatase 1 regulatory subunit 3B [K07189]
- 116652397: protein phosphatase 1 regulatory subunit 3C-B-like [K07189]
- PHKG1 (107322445): phosphorylase b kinase gamma catalytic chain, skeletal muscle/heart isoform [K00871; EC 2.7.11.19]
- PHKA1 (107312519): phosphorylase b kinase regulatory subunit alpha, skeletal muscle isoform isoform X1 [K07190]
- PHKB (107319241): phosphorylase b kinase regulatory subunit beta isoform X2 [K07190]
- PHKA2 (107325369): phosphorylase b kinase regulatory subunit alpha, liver isoform isoform X1 [K07190]
- 107312134: calmodulin, striated muscle [K02183]
- CALM1 (107315214): calmodulin-1 [K02183]
- CALM2 (107311165): calmodulin-2 [K02183]
- CALML4 (107318948): calmodulin-like protein 4 [K02183]
- PYGM (107307130): glycogen phosphorylase, muscle form-like [K00688; EC 2.4.1.1]
- 107310736: glycogen phosphorylase, brain form [K00688; EC 2.4.1.1]
- PYGL (107315529): glycogen phosphorylase, liver form [K00688; EC 2.4.1.1]
- PDE3B (107314630): cGMP-inhibited 3',5'-cyclic phosphodiesterase B [K13296; EC 3.1.4.17]
- PRKACB (107317471): cAMP-dependent protein kinase catalytic subunit beta isoform X1 [K04345; EC 2.7.11.11]
- PRKAR2B (107307213): cAMP-dependent protein kinase type II-beta regulatory subunit [K04739]
- PRKAR1B (107320721): cAMP-dependent protein kinase type I-beta regulatory subunit [K04739]
- PRKAR1A (107322219): cAMP-dependent protein kinase type I-alpha regulatory subunit [K04739]
- PRKAR2A (107319781): cAMP-dependent protein kinase type II-alpha regulatory subunit [K04739]
- PRKCZ (107323428): protein kinase C zeta type [K18952; EC 2.7.11.13]
- PRKCI (107318323): protein kinase C iota type isoform X1 [K06069; EC 2.7.11.13]
- 107306987: solute carrier family 2, facilitated glucose transporter member 4-like [K07191]
- FLOT1 (107307322): flotillin-1 [K07192]
- FLOT2 (107322576): flotillin-2 isoform X1 [K07192]
- SH2B2 (107322455): SH2B adapter protein 2 [K07193]
- SORBS1 (107315825): sorbin and SH3 domain-containing protein 1 isoform X23 [K06086]
- CBL (107324207): E3 ubiquitin-protein ligase CBL [K04707; EC 2.3.2.27]
- CBLB (107321076): E3 ubiquitin-protein ligase CBL-B isoform X1 [K22517; EC 2.3.2.27]
- CRKL (107321452): crk-like protein [K04438]
- CRK (107322427): adapter molecule crk isoform X1 [K04438]
- RAPGEF1 (107321760): rap guanine nucleotide exchange factor 1 isoform X1 [K06277]
- RHOQ (107311158): rho-related GTP-binding protein RhoQ isoform X1 [K07194]
- EXOC7 (107322017): exocyst complex component 7 isoform X1 [K07195]
- SREBF1 (107320619): sterol regulatory element-binding protein 1 isoform X1 [K07197]
- ACACA (107322768): acetyl-CoA carboxylase 1 isoform X1 [K11262; EC 6.4.1.2, 6.3.4.14, 2.1.3.15]
- ACACB (107321488): LOW QUALITY PROTEIN: acetyl-CoA carboxylase 2 [K01946; EC 6.4.1.2, 6.3.4.14, 2.1.3.15]
- FASN (107322058): fatty acid synthase [K00665; EC 2.3.1.85]
- HK1 (107315732): hexokinase-1 isoform X1 [K00844; EC 2.7.1.1]
- 107315745: hexokinase HKDC1 [K00844; EC 2.7.1.1]
- 107323647: hexokinase-2 [K00844; EC 2.7.1.1]
- HK3 (107320403): hexokinase-3 isoform X1 [K00844; EC 2.7.1.1]
- GCK (107323664): hexokinase-4 isoform X1 [K12407; EC 2.7.1.2]
- PRKAA1 (107305860): 5'-AMP-activated protein kinase catalytic subunit alpha-1 [K07198; EC 2.7.11.31]
- PRKAA2 (107317703): 5'-AMP-activated protein kinase catalytic subunit alpha-2 isoform X1 [K07198; EC 2.7.11.31]
- PRKAB2 (107317110): 5'-AMP-activated protein kinase subunit beta-2 isoform X1 [K07199]
- PRKAB1 (107321393): 5'-AMP-activated protein kinase subunit beta-1 [K07199]
- PRKAG2 (107308766): 5'-AMP-activated protein kinase subunit gamma-2 isoform X1 [K07200]
- PRKAG3 (107317021): 5'-AMP-activated protein kinase subunit gamma-3 isoform X1 [K07200]
- PRKAG1 (107325757): 5'-AMP-activated protein kinase subunit gamma-1 [K07200]
- FOXO1 (107308196): forkhead box protein O1 [K07201]
- PPARGC1A (107314036): peroxisome proliferator-activated receptor gamma coactivator 1-alpha isoform X1 [K07202]
- G6PC2 (107316743): glucose-6-phosphatase 2 isoform X1 [K01084; EC 3.1.3.9]
- G6PC3 (107325229): glucose-6-phosphatase 3 [K01084; EC 3.1.3.9]
- G6PC1 (107325302): glucose-6-phosphatase [K01084; EC 3.1.3.9]
- FBP1 (107306278): fructose-1,6-bisphosphatase 1 [K03841; EC 3.1.3.11]
- 107306279: fructose-1,6-bisphosphatase isozyme 2 isoform X1 [K03841; EC 3.1.3.11]
- 107307214: phosphoenolpyruvate carboxykinase [GTP], mitochondrial [K01596; EC 4.1.1.32]
- PCK1 (107323226): phosphoenolpyruvate carboxykinase, cytosolic [GTP] [K01596; EC 4.1.1.32]
- MTOR (107323407): serine/threonine-protein kinase mTOR [K07203; EC 2.7.11.1]
- RPTOR (107322223): regulatory-associated protein of mTOR isoform X1 [K07204]
- RPS6KB2 (107314239): ribosomal protein S6 kinase beta-2 isoform X1 [K04688; EC 2.7.11.1]
- RPS6KB1 (107322434): ribosomal protein S6 kinase beta-1 [K04688; EC 2.7.11.1]
- RPS6 (107306170): 40S ribosomal protein S6 [K02991]
- EIF4EBP1 (107323781): eukaryotic translation initiation factor 4E-binding protein 1 [K07205]
- EIF4E2 (107318242): eukaryotic translation initiation factor 4E type 2 isoform X1 [K03259]
- EIF4E (107313667): eukaryotic translation initiation factor 4E [K03259]
- EIF4E1B (107320493): eukaryotic translation initiation factor 4E type 1B [K03259]
- TSC1 (107321823): hamartin isoform X1 [K07206]
- TSC2 (107320601): tuberin isoform X1 [K07207]
- RHEB (107308769): GTP-binding protein Rheb isoform X1 [K07208]
- SHC1 (107324486): SHC-transforming protein 1 isoform X1 [K06279]
- SHC2 (107325668): SHC-transforming protein 2 isoform X1 [K17447]
- SHC3 (107306293): SHC-transforming protein 3 isoform X1 [K17448]
- SHC4 (107318783): SHC-transforming protein 4 isoform X1 [K17449]
- GRB2 (107322339): growth factor receptor-bound protein 2 [K04364]
- SOS2 (107315513): son of sevenless homolog 2 isoform X1 [K03099]
- SOS1 (107310899): son of sevenless homolog 1 isoform X1 [K03099]
- HRAS (107314494): GTPase HRas isoform X1 [K02833]
- KRAS (107317023): GTPase KRas isoform X1 [K07827]
- NRAS (107324818): GTPase NRas [K07828]
- BRAF (107315883): serine/threonine-protein kinase B-raf isoform X2 [K04365; EC 2.7.11.1]
- RAF1 (107319673): RAF proto-oncogene serine/threonine-protein kinase isoform X1 [K04366; EC 2.7.11.1]
- MAP2K1 (107318921): dual specificity mitogen-activated protein kinase kinase 1 isoform X1 [K04368; EC 2.7.12.2]
- MAP2K2 (107325595): dual specificity mitogen-activated protein kinase kinase 2 isoform X1 [K04369; EC 2.7.12.2]
- MAPK1 (107321038): mitogen-activated protein kinase 1 [K04371; EC 2.7.11.24]
- MKNK1 (107317624): MAP kinase-interacting serine/threonine-protein kinase 1 isoform X1 [K04372; EC 2.7.11.1]
- MKNK2 (107325341): LOW QUALITY PROTEIN: MAP kinase-interacting serine/threonine-protein kinase 2 [K04372; EC 2.7.11.1]
- SOCS1 (107320828): suppressor of cytokine signaling 1 [K04694]
- SOCS2 (107311591): suppressor of cytokine signaling 2 [K04695]
- SOCS3 (107322171): suppressor of cytokine signaling 3 [K04696]
- SOCS4 (107315453): suppressor of cytokine signaling 4 [K04697]
- PTPN1 (107323063): tyrosine-protein phosphatase non-receptor type 1 isoform X1 [K05696; EC 3.1.3.48]
- PTPRF (107317429): receptor-type tyrosine-protein phosphatase F isoform X2 [K05695; EC 3.1.3.48]
- MAPK10 (107313439): mitogen-activated protein kinase 10 isoform X1 [K04440; EC 2.7.11.24]
- MAPK8 (107315851): mitogen-activated protein kinase 8 [K04440; EC 2.7.11.24]
- MAPK9 (107320159): mitogen-activated protein kinase 9 isoform X1 [K04440; EC 2.7.11.24]
- IKBKB (107323740): inhibitor of nuclear factor kappa-B kinase subunit beta [K07209; EC 2.7.11.10]
- 107312645: phosphatidylinositol 3,4,5-trisphosphate 5-phosphatase 2-like isoform X1 [K15909; EC 3.1.3.86]
- INPP5A (107316265): inositol polyphosphate-5-phosphatase A isoform X2 [K01106; EC 3.1.3.56]

## Compounds on the reference map, across all species
D-Glucose; Starch; 3',5'-Cyclic AMP; Phosphatidylinositol-3,4,5-trisphosphate

## Related pathways
- Glycolysis / Gluconeogenesis; Fatty acid biosynthesis; Starch and sucrose metabolism; MAPK signaling pathway; Phosphatidylinositol signaling system; Apoptosis
